Biosynthesis of various plant secondary metabolites - Bacillus selenitireducens
KEGG pathway bse00999
Organism: Bacillus selenitireducens (Prokaryotes > Bacteria > Bacilli > Salisediminibacterium)
Genes are placed on KEGG's reference pathway by orthology. The organism may not use every step.
Class: Metabolism > Biosynthesis of other secondary metabolites

Reactions
L-Methionine => S-Adenosyl-L-methionine. Orthophosphate + Diphosphate + S-Adenosyl-L-methionine <=> ATP + L-Methionine + H2O (R00177, EC 2.5.1.6). Catalysed by S-adenosylmethionine synthetase: Bsel_1229.
3-Dehydroshikimate => 3,5-Dehydroshikimate. 3-Dehydroshikimate + NADP+ <=> 3,5-Dehydroshikimate + NADPH + H+ (R12885, EC 1.1.1.25). Catalysed by shikimate dehydrogenase: Bsel_2383.
